# Biosynthesis of various plant secondary metabolites - Lysinibacillus irui
KEGG pathway liu00999
Organism: Lysinibacillus irui (Prokaryotes > Bacteria > Bacilli > Lysinibacillus)
Projected from a reference pathway through KEGG orthologs, so not all of it need apply to this organism.
Only part of this genome's gene assignments is listed here.
Class: Metabolism > Biosynthesis of other secondary metabolites

[Reactions]
* L-Methionine => S-Adenosyl-L-methionine. Orthophosphate + Diphosphate + S-Adenosyl-L-methionine <=> ATP + L-Methionine + H2O (R00177, EC 2.5.1.6). Catalysed by S-adenosylmethionine synthetase: metK (OU989_16895).
* 3-Dehydroshikimate => 3,5-Dehydroshikimate. 3-Dehydroshikimate + NADP+ <=> 3,5-Dehydroshikimate + NADPH + H+ (R12885, EC 1.1.1.25). Catalysed by shikimate dehydrogenase: aroE (OU989_15220).
